EMBL GEMs Williamsia muralis NBRC 105860: Polyprenyl Metabolism
Organism: Williamsia muralis NBRC 105860
4 reactions and 1 gene.
The model file names no subsystems; reactions are grouped by the subsystem or pathway that their identifiers have in BiGG, VMH, KEGG or MetaCyc, so a group may be only a fragment of its pathway.

1. DCPDPS
   Farnesyl diphosphate + 7 Isopentenyl diphosphate -> 7 Diphosphate + (E,E,E,E,E,E,E,Z,Z) Decaprenyl diphosphate  (cytosol)

2. UDPDPS2
   Isopentenyl diphosphate + (E,E,E,E,E,E,E,Z,Z) Decaprenyl diphosphate -> Diphosphate + Undecaprenyl diphosphate  (cytosol)
   Genes: WP_023953950.1

3. Decaprenyl synthase (DPPS), EC 2.5.1.91
   Farnesyl diphosphate + 7 Isopentenyl diphosphate -> 7 Diphosphate + All trans Decaprenyl diphosphate  (cytosol)

4. Undecaprenyl-diphosphate synthase (UDPDPS)
   Isopentenyl diphosphate + All trans Decaprenyl diphosphate -> Diphosphate + Undecaprenyl diphosphate  (cytosol)
   Genes: WP_023953950.1